Phosphatidylcholine biosynthesis in Hortaea werneckii EXF-2000

Class: Phospholipid metabolism. Proteins placed by automatic annotation (unreviewed entries).

Member: phosphatidylethanolamine N-methyltransferase (EC 2.1.1.17). Genes: BTJ68_05532 (A0A1Z5TDE2), BTJ68_03492 (A0A1Z5TK88)
  a 1,2-diacyl-sn-glycero-3-phosphoethanolamine + S-adenosyl-L-methionine = a 1,2-diacyl-sn-glycero-3-phospho-N-methylethanolamine + S-adenosyl-L-homocysteine + H(+) [RHEA:11164]
Member: phosphatidyl-N-methylethanolamine N-methyltransferase (EC 2.1.1.71). Genes: BTJ68_02673 (A0A1Z5TMM5)
  a 1,2-diacyl-sn-glycero-3-phospho-N-methylethanolamine + S-adenosyl-L-methionine = a 1,2-diacyl-sn-glycero-3-phospho-N,N-dimethylethanolamine + S-adenosyl-L-homocysteine + H(+) [RHEA:32735]
  a 1,2-diacyl-sn-glycero-3-phospho-N,N-dimethylethanolamine + S-adenosyl-L-methionine = a 1,2-diacyl-sn-glycero-3-phosphocholine + S-adenosyl-L-homocysteine + H(+) [RHEA:32739]
